Organism: Zostera marina
Source: MapMan bin assignment (PLAZA 5.0)

Genes assigned to this bin (1):
- Zosma05g00600

MapMan bin: Protein translocation > peroxisome > PEX19 insertion system > chaperone component PEX19
Identifier: 23.4.2.1
Parent bin: Protein translocation > peroxisome > PEX19 insertion system
